MapMan bin: Vesicle trafficking > post-Golgi trafficking > vesicle tethering > RAB-GTPase membrane association > RAB-GDI displacement factor (GDF) activities > B-G-class Rab-GDF protein
Species: Coffea canephora
Database: MapMan bin assignment (PLAZA 5.0)
Identifier: 22.3.4.4.3.2
Parent bin: Vesicle trafficking > post-Golgi trafficking > vesicle tethering > RAB-GTPase membrane association > RAB-GDI displacement factor (GDF) activities

Genes assigned to this bin (8):
Cc01_g14870 Cc02_g05920 Cc02_g30800 Cc03_g04780 Cc04_g02070 Cc05_g15740 Cc06_g00760 Cc06_g11290
